A KEGG organism pathway
Organism: Monoraphidium neglectum (Eukaryotes > Plants > Green algae > Chlorophyceae)
Genes are placed on KEGG's reference pathway by orthology. The organism may not use every step.

## Reaction sequence 1 (genes listed for only part of it)
(1) D-Fructose 6-phosphate => D-Mannose 6-phosphate. Reaction R00772. No gene is listed for this step.
(2) D-Mannose 6-phosphate => D-Mannose 1-phosphate. Reaction R01818. No gene is listed for this step.
(3) D-Mannose 1-phosphate => GDP-mannose. GTP + D-Mannose 1-phosphate <=> Diphosphate + GDP-mannose (R00885, EC 2.7.7.13). Catalysed by mannose-1-phosphate guanylyltransferase: MNEG_12160.
(4) GDP-mannose <=> GDP-L-galactose (R00889, EC 5.1.3.18). Catalysed by GDP-D-mannose 3', 5'-epimerase: MNEG_2814, MNEG_5494.
(5) GDP-L-galactose => beta-L-Galactose 1-phosphate. GDP-L-galactose + D-Mannose 1-phosphate <=> beta-L-Galactose 1-phosphate + GDP-mannose (R07678, EC 2.7.7.69). Catalysed by GDP-L-galactose phosphorylase: MNEG_9746.
(6) beta-L-Galactose 1-phosphate => L-Galactose. beta-L-Galactose 1-phosphate + H2O <=> L-Galactose + Orthophosphate (R07674, EC 3.1.3.93). Catalysed by inositol-phosphate phosphatase / L-galactose 1-phosphate phosphatase: MNEG_14064; inositol-phosphate phosphatase / L-galactose 1-phosphate phosphatase / histidinol-phosphatase: MNEG_15624.
(7) L-Galactose => L-Galactono-1,4-lactone. L-Galactose + NAD+ <=> L-Galactono-1,4-lactone + NADH + H+ (R07675, EC 1.1.1.316). Catalysed by L-galactose dehydrogenase: MNEG_15134.
(8) L-Galactono-1,4-lactone => Ascorbate. L-Galactono-1,4-lactone + 2 Ferricytochrome c <=> Ascorbate + 2 Ferrocytochrome c + 2 H+ (R00640, EC 1.3.2.3). Catalysed by L-galactono-1,4-lactone dehydrogenase: MNEG_10953.

## Reaction sequence 2 (genes listed for only part of it)
(1) D-Glucose 1-phosphate => UDP-glucose. UTP + D-Glucose 1-phosphate <=> Diphosphate + UDP-glucose (R00289, EC 2.7.7.9). Catalysed by UTP--glucose-1-phosphate uridylyltransferase: MNEG_0127.
(2) UDP-glucose => UDP-glucuronate. UDP-glucose + H2O + 2 NAD+ <=> UDP-glucuronate + 2 NADH + 2 H+ (R00286, EC 1.1.1.22). Catalysed by UDPglucose 6-dehydrogenase: MNEG_6472.
(3) UDP-glucuronate <=> beta-D-Glucuronoside. Reaction R01383. No gene is listed for this step.
(4) beta-D-Glucuronoside => D-Glucuronate. Reaction R01478. No gene is listed for this step.
(5) D-Glucuronate <=> L-Gulonate. L-Gulonate + NADP+ <=> D-Glucuronate + NADPH + H+ (R01481, EC 1.1.1.2). Catalysed by alcohol dehydrogenase (NADP+): MNEG_0815.
(6) L-Gulonate <=> L-Gulono-1,4-lactone. L-Gulono-1,4-lactone + H2O <=> L-Gulonate (R02933, EC 3.1.1.17). Catalysed by gluconolactonase: MNEG_7430.
(7) L-Gulono-1,4-lactone => Ascorbate. L-Gulono-1,4-lactone + Oxygen <=> L-xylo-Hexulonolactone + Hydrogen peroxide (R03184, EC 1.1.3.8). Catalysed by L-gulonolactone oxidase: MNEG_3620, MNEG_4091, MNEG_4092, MNEG_5061, MNEG_8588. Then: Ascorbate <=> L-xylo-Hexulonolactone (R00647). Non-enzymatic. Alternatively: L-Gulono-1,4-lactone + Oxygen <=> Ascorbate + Hydrogen peroxide (R10053, EC 1.1.3.8). Catalysed by L-gulonolactone oxidase: MNEG_3620, MNEG_4091, MNEG_4092, MNEG_5061, MNEG_8588.

## Further reactions
myo-Inositol => D-Glucuronate. myo-Inositol + Oxygen <=> D-Glucuronate + H2O (R01184, EC 1.13.99.1). Catalysed by inositol oxygenase: MNEG_6506.
D-Glucuronolactone <=> D-Glucarate. D-Glucuronolactone + NAD+ + 2 H2O <=> D-Glucarate + NADH + H+ (R02957, EC 1.2.1.3). Catalysed by aldehyde dehydrogenase (NAD+): MNEG_0459, MNEG_0954, MNEG_0955, MNEG_2203.
2,5-Dioxopentanoate <=> 2-Oxoglutarate. 2,5-Dioxopentanoate + NADP+ + H2O <=> 2-Oxoglutarate + NADPH + H+ (R00264, EC 1.2.1.3). Catalysed by aldehyde dehydrogenase (NAD+): MNEG_0459, MNEG_0954, MNEG_0955, MNEG_2203.
Ascorbate => Dehydroascorbate. Oxygen + 2 Ascorbate <=> 2 Dehydroascorbate + 2 H2O (R00068, EC 1.10.3.3). Catalysed by L-ascorbate oxidase: MNEG_8946.
Dehydroascorbate <=> Ascorbate. Dehydroascorbate + 2 Glutathione <=> Glutathione disulfide + Ascorbate (R01108, EC 1.8.5.1). Catalysed by glutathione dehydrogenase/transferase: MNEG_0969.
Ascorbate => Dehydroascorbate. Ascorbate + 2 Ferricytochrome c <=> Dehydroascorbate + 2 Ferrocytochrome c + 2 H+ (R07679, EC 1.3.2.3). Catalysed by L-galactono-1,4-lactone dehydrogenase: MNEG_10953.
Ascorbate => Monodehydroascorbate. 2 Ascorbate + Hydrogen peroxide <=> 2 Monodehydroascorbate + 2 H2O (R09540, EC 1.11.1.11). Catalysed by L-ascorbate peroxidase: MNEG_1131, MNEG_3533.
GDP-mannose <=> GDP-L-gulose (R07672, EC 5.1.3.18). Catalysed by GDP-D-mannose 3', 5'-epimerase: MNEG_2814, MNEG_5494.
GDP-L-gulose <=> GDP-L-galactose (R07673, EC 5.1.3.-). Catalysed by GDP-D-mannose 3', 5'-epimerase: MNEG_2814, MNEG_5494.

Name of this pathway: Ascorbate and aldarate metabolism - Monoraphidium neglectum
KEGG pathway mng00053
Class: Metabolism > Carbohydrate metabolism
